Cell cycle organisation > organelle division > plastid division > dynamin-like protein (ARC5)
Digitaria exilis, MapMan bin assignment (PLAZA 5.0)

Identifier: 13.6.1.3
Parent bin: Cell cycle organisation > organelle division > plastid division

Genes assigned to this bin (2):
- Dexi3A01G0004680
- Dexi3B01G0004720
